Cellular respiration > oxidative phosphorylation > NADH dehydrogenase complex > non-core modules > alpha subcomplex
Cardamine hirsuta, MapMan bin assignment (PLAZA 5.0)

Identifier: 2.4.1.4.1
Parent bin: Cellular respiration > oxidative phosphorylation > NADH dehydrogenase complex > non-core modules
Child terms with annotated genes: Cellular respiration > oxidative phosphorylation > NADH dehydrogenase complex > non-core modules > alpha subcomplex > component NDUFA1 (1); Cellular respiration > oxidative phosphorylation > NADH dehydrogenase complex > non-core modules > alpha subcomplex > component NDUFA13 (2); Cellular respiration > oxidative phosphorylation > NADH dehydrogenase complex > non-core modules > alpha subcomplex > component NDUFA2 (1); Cellular respiration > oxidative phosphorylation > NADH dehydrogenase complex > non-core modules > alpha subcomplex > component NDUFA3 (1); Cellular respiration > oxidative phosphorylation > NADH dehydrogenase complex > non-core modules > alpha subcomplex > component NDUFA5 (1); Cellular respiration > oxidative phosphorylation > NADH dehydrogenase complex > non-core modules > alpha subcomplex > component NDUFA6 (1); Cellular respiration > oxidative phosphorylation > NADH dehydrogenase complex > non-core modules > alpha subcomplex > component NDUFA7 (1); Cellular respiration > oxidative phosphorylation > NADH dehydrogenase complex > non-core modules > alpha subcomplex > component NDUFA8 (2); Cellular respiration > oxidative phosphorylation > NADH dehydrogenase complex > non-core modules > alpha subcomplex > component NDUFA9 (1); Cellular respiration > oxidative phosphorylation > NADH dehydrogenase complex > non-core modules > alpha subcomplex > component NDUFA12 (1)

Cellular respiration > oxidative phosphorylation > NADH dehydrogenase complex > non-core modules > alpha subcomplex > component NDUFA1 (1):
CARHR082910

Cellular respiration > oxidative phosphorylation > NADH dehydrogenase complex > non-core modules > alpha subcomplex > component NDUFA13 (2):
CARHR003980, CARHR127230

Cellular respiration > oxidative phosphorylation > NADH dehydrogenase complex > non-core modules > alpha subcomplex > component NDUFA2 (1):
CARHR184460

Cellular respiration > oxidative phosphorylation > NADH dehydrogenase complex > non-core modules > alpha subcomplex > component NDUFA3 (1):
- CARHR141880

Cellular respiration > oxidative phosphorylation > NADH dehydrogenase complex > non-core modules > alpha subcomplex > component NDUFA5 (1):
- CARHR265770

Cellular respiration > oxidative phosphorylation > NADH dehydrogenase complex > non-core modules > alpha subcomplex > component NDUFA6 (1):
- CARHR086810

Cellular respiration > oxidative phosphorylation > NADH dehydrogenase complex > non-core modules > alpha subcomplex > component NDUFA7 (1):
- CARHR205120

Cellular respiration > oxidative phosphorylation > NADH dehydrogenase complex > non-core modules > alpha subcomplex > component NDUFA8 (2):
CARHR080830, CARHR194200

Cellular respiration > oxidative phosphorylation > NADH dehydrogenase complex > non-core modules > alpha subcomplex > component NDUFA9 (1):
- CARHR110880

Cellular respiration > oxidative phosphorylation > NADH dehydrogenase complex > non-core modules > alpha subcomplex > component NDUFA12 (1):
- CARHR077120
